A KEGG organism pathway
Organism: Ampullimonas aquatilis (Prokaryotes > Bacteria > Betaproteobacteria > Ampullimonas)
Projected from a reference pathway through KEGG orthologs, so not all of it need apply to this organism.
Only part of this genome's gene assignments is listed here.

Genes
dnaK (ACMYR3_13600): molecular chaperone DnaK [K04043]
groL (ACMYR3_14575): chaperonin GroEL [K04077; EC 5.6.1.7]

The pathway described above: Integrated stress response (ISR) signaling pathway - Ampullimonas aquatilis
KEGG pathway aaqa04156
Class: Cellular Processes > Cell growth and death
